# Lipid metabolism > fatty acid metabolism > fatty acid desaturation > methyl-end desaturation

Organism: Spirodela polyrhiza
Source: MapMan bin assignment (MapMan store resource 545)

Lipid metabolism > fatty acid metabolism > fatty acid desaturation > methyl-end desaturation > delta-12/delta-15 fatty acid desaturase (FAD2/3/6-8) (4):
spipo23g0035900, spipo0g0076400, spipo12g0044500, spipo23g0036000

Identifier: 5.1.7.3
Parent bin: Lipid metabolism > fatty acid metabolism > fatty acid desaturation
Child terms with annotated genes: Lipid metabolism > fatty acid metabolism > fatty acid desaturation > methyl-end desaturation > delta-12/delta-15 fatty acid desaturase (FAD2/3/6-8) (4)
